Glutathione metabolism in Cyclobacterium marinum DSM 745

Class: Sulfur metabolism. Proteins placed by automatic annotation (unreviewed entries).

Member: gamma-glutamyltransferase (EC 2.3.2.2); glutathione gamma-glutamate hydrolase (EC 3.4.19.13). Genes: Cycma_2969 (G0J434)
  an N-terminal (5-L-glutamyl)-[peptide] + an alpha-amino acid = 5-L-glutamyl amino acid + an N-terminal L-alpha-aminoacyl-[peptide] [RHEA:23904]
  glutathione + H2O = L-cysteinylglycine + L-glutamate [RHEA:28807]
  an S-substituted glutathione + H2O = an S-substituted L-cysteinylglycine + L-glutamate [RHEA:59468]
Member: glutathione gamma-glutamate hydrolase (EC 3.4.19.13); gamma-glutamyltransferase (EC 2.3.2.2). Genes: Cycma_4427 (G0IYY4)
  an S-substituted glutathione + H2O = an S-substituted L-cysteinylglycine + L-glutamate [RHEA:59468]
  glutathione + H2O = L-cysteinylglycine + L-glutamate [RHEA:28807]
  an N-terminal (5-L-glutamyl)-[peptide] + an alpha-amino acid = 5-L-glutamyl amino acid + an N-terminal L-alpha-aminoacyl-[peptide] [RHEA:23904]
